PpGpp biosynthesis in Ellagibacter isourolithinifaciens

Class: Purine metabolism. Proteins placed by automatic annotation (unreviewed entries).

Sub-pathway: ppGpp from GTP
Step 1 of 2: GTP diphosphokinase (EC 2.7.6.5). Genes: F8C90_04780 (A0A6N6NPB4)
  GTP + ATP = guanosine 3'-diphosphate 5'-triphosphate + AMP [RHEA:22088]
